Organism: Pseudoclavibacter Marseille-Q3772, genome GCF_916618895.1 (Actinomycetota); 20 of 21 orthologous groups of one pathway present.

- RpsA, Ribosomal protein S1 (COG0539): LG370_RS02075 (WP_225751186.1, 485 aa)
- RpsB, Ribosomal protein S2 (COG0052): LG370_RS04430 (WP_225751598.1, 288 aa)
- RpsC, Ribosomal protein S3 (COG0092): LG370_RS08225 (WP_225752272.1, 255 aa)
- RpsD, Ribosomal protein S4 or related protein (COG0522): LG370_RS02335 (WP_225751231.1, 209 aa)
- RpsE, Ribosomal protein S5 (COG0098): LG370_RS08275 (WP_225752542.1, 230 aa)
- RpsF, Ribosomal protein S6 (COG0360): LG370_RS06370 (WP_225752526.1, 115 aa)
- RpsG, Ribosomal protein S7 (COG0049): LG370_RS08170 (WP_225752263.1, 156 aa)
- RpsH, Ribosomal protein S8 (COG0096): LG370_RS08260 (WP_225752277.1, 132 aa)
- RpsI, Ribosomal protein S9 (COG0103): LG370_RS08360 (WP_225752293.1, 162 aa)
- RpsJ, Ribosomal protein S10 (COG0051): LG370_RS08190 (WP_026935977.1, 102 aa)
- RpsK, Ribosomal protein S11 (COG0100): LG370_RS08335 (WP_066056569.1, 132 aa)
- RpsL, Ribosomal protein S12 (COG0048): LG370_RS08165 (WP_225752262.1, 123 aa)
- RpsM, Ribosomal protein S13 (COG0099): LG370_RS08330 (WP_225752288.1, 122 aa)
- RpsN, Ribosomal protein S14 (COG0199): LG370_RS06480 (WP_225751959.1, 101 aa)
- RpsO, Ribosomal protein S15P/S13E (COG0184): LG370_RS01290 (WP_225751041.1, 89 aa)
- RpsP, Ribosomal protein S16 (COG0228): LG370_RS04550 (WP_225751621.1, 147 aa)
- RpsQ, Ribosomal protein S17 (COG0186): LG370_RS08240 (WP_225752274.1, 99 aa)
- RpsR, Ribosomal protein S18 (COG0238): LG370_RS06380 (WP_225751941.1, 85 aa)
- RpsS, Ribosomal protein S19 (COG0185): LG370_RS08215 (WP_066056498.1, 93 aa)
- RpsT, Ribosomal protein S20 (COG0268): LG370_RS03350 (WP_225751410.1, 88 aa)
Not found in this genome: RpsU (COG0828)

Pathway or system: Ribosome 30S subunit.
